A KEGG organism pathway
Organism: Gilliamella apis (Prokaryotes > Bacteria > other Gammaproteobacteria > Gilliamella)
Derived from the reference map by orthology, which does not show that the pathway is active here.

## Reaction sequence 1 (genes listed for only part of it)
1) D-Glyceraldehyde 3-phosphate + Pyruvate <=> 1-Deoxy-D-xylulose 5-phosphate. Pyruvate + D-Glyceraldehyde 3-phosphate <=> 1-Deoxy-D-xylulose 5-phosphate + CO2 (R05636, EC 2.2.1.7). Catalysed by 1-deoxy-D-xylulose-5-phosphate synthase: dxs (RAM11_04490).
2) 1-Deoxy-D-xylulose 5-phosphate => 2-C-Methyl-D-erythritol 4-phosphate. 2-C-Methyl-D-erythritol 4-phosphate + NADP+ <=> 1-Deoxy-D-xylulose 5-phosphate + NADPH + H+ (R05688, EC 1.1.1.267). Catalysed by 1-deoxy-D-xylulose-5-phosphate reductoisomerase: ispC (RAM11_01990).
3) 2-C-Methyl-D-erythritol 4-phosphate => 4-(Cytidine 5'-diphospho)-2-C-methyl-D-erythritol. 2-C-Methyl-D-erythritol 4-phosphate + CTP <=> 4-(Cytidine 5'-diphospho)-2-C-methyl-D-erythritol + Diphosphate (R05633, EC 2.7.7.60). Catalysed by 2-C-methyl-D-erythritol 4-phosphate cytidylyltransferase: ispD (RAM11_09780).
4) 4-(Cytidine 5'-diphospho)-2-C-methyl-D-erythritol => 2-Phospho-4-(cytidine 5'-diphospho)-2-C-methyl-D-erythritol. 4-(Cytidine 5'-diphospho)-2-C-methyl-D-erythritol + ATP <=> 2-Phospho-4-(cytidine 5'-diphospho)-2-C-methyl-D-erythritol + ADP (R05634, EC 2.7.1.148). Catalysed by 4-diphosphocytidyl-2-C-methyl-D-erythritol kinase: ispE (RAM11_07380).
5) 2-Phospho-4-(cytidine 5'-diphospho)-2-C-methyl-D-erythritol => 2-C-Methyl-D-erythritol 2,4-cyclodiphosphate. 2-Phospho-4-(cytidine 5'-diphospho)-2-C-methyl-D-erythritol <=> 2-C-Methyl-D-erythritol 2,4-cyclodiphosphate + CMP (R05637, EC 4.6.1.12). Catalysed by 2-C-methyl-D-erythritol 2,4-cyclodiphosphate synthase: ispF (RAM11_09775).
6) 2-C-Methyl-D-erythritol 2,4-cyclodiphosphate => 1-Hydroxy-2-methyl-2-butenyl 4-diphosphate. 2-C-Methyl-D-erythritol 2,4-cyclodiphosphate + 2 Reduced ferredoxin <=> 1-Hydroxy-2-methyl-2-butenyl 4-diphosphate + H2O + 2 Oxidized ferredoxin (R08689, EC 1.17.7.1). Catalysed by (E)-4-hydroxy-3-methylbut-2-enyl-diphosphate synthase: ispG (RAM11_00130). Alternatively: 1-Hydroxy-2-methyl-2-butenyl 4-diphosphate + H2O + Oxidized flavodoxin <=> 2-C-Methyl-D-erythritol 2,4-cyclodiphosphate + Reduced flavodoxin (R10859, EC 1.17.7.3). Catalysed by (E)-4-hydroxy-3-methylbut-2-enyl-diphosphate synthase: ispG.
7) 1-Hydroxy-2-methyl-2-butenyl 4-diphosphate => Isopentenyl diphosphate. 1-Hydroxy-2-methyl-2-butenyl 4-diphosphate + 2 Reduced ferredoxin + 2 H+ <=> Isopentenyl diphosphate + 2 Oxidized ferredoxin + H2O (R05884, EC 1.17.7.4). Catalysed by 4-hydroxy-3-methylbut-2-en-1-yl diphosphate reductase: ispH (RAM11_00985).
8) Isopentenyl diphosphate <=> Dimethylallyl diphosphate. Reaction R01123. No gene is listed for this step.

## Reaction sequence 2 (genes listed for only part of it)
1) Dimethylallyl diphosphate + Isopentenyl diphosphate => Geranyl diphosphate. Dimethylallyl diphosphate + Isopentenyl diphosphate <=> Diphosphate + Geranyl diphosphate (R01658, EC 2.5.1.1). Catalysed by farnesyl diphosphate synthase: ispA (RAM11_04495).
2) Geranyl diphosphate + Isopentenyl diphosphate => trans,trans-Farnesyl diphosphate. Geranyl diphosphate + Isopentenyl diphosphate <=> Diphosphate + trans,trans-Farnesyl diphosphate (R02003, EC 2.5.1.10). Catalysed by farnesyl diphosphate synthase: ispA.
3) trans,trans-Farnesyl diphosphate + Isopentenyl diphosphate => Geranylgeranyl diphosphate. Reaction R02061. No gene is listed for this step.

## Further reactions
  trans-Anhydromevalonate 5-phosphate => Isopentenyl phosphate. trans-Anhydromevalonate 5-phosphate <=> Isopentenyl phosphate + CO2 (R12895, EC 4.1.1.126). Catalysed by flavin prenyltransferase: RAM11_05995.
  1-Hydroxy-2-methyl-2-butenyl 4-diphosphate => Dimethylallyl diphosphate. Dimethylallyl diphosphate + 2 Oxidized ferredoxin + H2O <=> 1-Hydroxy-2-methyl-2-butenyl 4-diphosphate + 2 Reduced ferredoxin + 2 H+ (R08210, EC 1.17.7.4). Catalysed by 4-hydroxy-3-methylbut-2-en-1-yl diphosphate reductase: ispH.
  trans,trans-Farnesyl diphosphate => di-trans,poly-cis-Undecaprenyl diphosphate. trans,trans-Farnesyl diphosphate + 8 Isopentenyl diphosphate <=> di-trans,poly-cis-Undecaprenyl diphosphate + 8 Diphosphate (R06447, EC 2.5.1.31). Catalysed by undecaprenyl diphosphate synthase: RAM11_11315.
  trans,trans-Farnesyl diphosphate => all-trans-Octaprenyl diphosphate. trans,trans-Farnesyl diphosphate + 5 Isopentenyl diphosphate <=> all-trans-Octaprenyl diphosphate + 5 Diphosphate (R09248, EC 2.5.1.90). Catalysed by octaprenyl-diphosphate synthase: ispB (RAM11_02490).

Name of this pathway: Terpenoid backbone biosynthesis - Gilliamella apis
KEGG pathway gaq00900
Class: Metabolism > Metabolism of terpenoids and polyketides

Terpenoids, also known as isoprenoids, are a large class of natural products consisting of isoprene (C5) units. There are two biosynthetic pathways, the mevalonate pathway and the non-mevalonate pathway or the MEP/DOXP pathway, for the terpenoid building blocks: isopentenyl diphosphate (IPP) and dimethylallyl diphosphate (DMAPP). The action of prenyltransferases then generates higher-order building blocks: geranyl diphosphate (GPP), farsenyl diphosphate (FPP), and geranylgeranyl diphosphate (GGPP), which are the precursors of monoterpenoids (C10), sesquiterpenoids (C15), and diterpenoids (C20), respectively. Condensation of these building blocks gives rise to the precursors of sterols (C30) and carotenoids (C40). The MEP/DOXP pathway is absent in higher animals and fungi, but in green plants the MEP/DOXP and mevalonate pathways co-exist in separate cellular compartments. The MEP/DOXP pathway, operating in the plastids, is responsible for the formation of essential oil monoterpenes and linalyl acetate, some sesquiterpenes, diterpenes, and carotenoids and phytol. The mevalonate pathway, operating in the cytosol, gives rise to triterpenes, sterols, and most sesquiterpenes.
